MapMan bin: Cell cycle organisation > mitosis and meiosis > meiotic recombination > meiotic crossover > FIGL1-FLIP meiotic crossover regulator complex > ATPase component FIGL1
Species: Acer truncatum
Database: MapMan bin assignment (PLAZA 5.0)
Identifier: 13.3.5.5.5.1
Parent bin: Cell cycle organisation > mitosis and meiosis > meiotic recombination > meiotic crossover > FIGL1-FLIP meiotic crossover regulator complex

Genes assigned to this bin (2):
- Atru.chr6.2553
- Atru.chr6.2561
